Mycolic acid biosynthesis in Actinokineospora iranica

Class: Lipid metabolism. Proteins placed by automatic annotation (unreviewed entries).

Member: enoyl-[acyl-carrier-protein] reductase (NADH) (EC 1.3.1.9). Genes: SAMN05216174_101400 (A0A1G6JGK4), SAMN05216174_108101 (A0A1G6SPM1)
  a 2,3-saturated acyl-[ACP] + NAD(+) = a (2E)-enoyl-[ACP] + NADH + H(+) [RHEA:10240]
